# Ubiquinone and other terpenoid-quinone biosynthesis - Staphylococcus ratti
KEGG pathway srai00130
Organism: Staphylococcus ratti (Prokaryotes > Bacteria > Bacilli > Staphylococcus)
Projected from a reference pathway through KEGG orthologs, so not all of it need apply to this organism.
Class: Metabolism > Metabolism of cofactors and vitamins

Ubiquinone (UQ), also called coenzyme Q, and plastoquinone (PQ) are electron carriers in oxidative phosphorylation and photosynthesis, respectively. The quinoid nucleus of ubiquinone is derived from the shikimate pathway; 4-hydroxybenzoate is directly formed from chorismate in bacteria, while it can be formed from either chorismate or tyrosine in yeast. The following biosynthesis of terpenoid moiety involves reactions of prenylation, decarboxylation, and three hydroxylations alternating with three methylations. The order of these reactions are somewhat different between bacteria and yeast. Phylloquinone (vitamin K1), menaquinone (vitamin K2), and tocopherol (vitamin E) are fat-soluble vitamins. Phylloquinone is a compound present in all photosynthetic plants serving as a cofactor for photosystem I-mediated electron transport. Menaquinone is an obligatory component of the electron-transfer pathway in bacteria.

## Menaquinone biosynthesis, chorismate (+ polyprenyl-PP) => menaquinol (module M00116, complete in this genome)
1. Chorismate <=> Isochorismate (R01717, EC 5.4.4.2). Catalysed by menaquinone-specific isochorismate synthase: LN051_08025.
2. Isochorismate => 2-Succinyl-5-enolpyruvyl-6-hydroxy-3-cyclohexene-1-carboxylate. Isochorismate + 2-Oxoglutarate <=> 2-Succinyl-5-enolpyruvyl-6-hydroxy-3-cyclohexene-1-carboxylate + CO2 (R08165, EC 2.2.1.9). Catalysed by 2-succinyl-5-enolpyruvyl-6-hydroxy-3-cyclohexene-1-carboxylate synthase: menD (LN051_08020).
3. 2-Succinyl-5-enolpyruvyl-6-hydroxy-3-cyclohexene-1-carboxylate => (1R,6R)-6-Hydroxy-2-succinylcyclohexa-2,4-diene-1-carboxylate. 2-Succinyl-5-enolpyruvyl-6-hydroxy-3-cyclohexene-1-carboxylate <=> (1R,6R)-6-Hydroxy-2-succinylcyclohexa-2,4-diene-1-carboxylate + Pyruvate (R08166, EC 4.2.99.20). Catalysed by 2-succinyl-6-hydroxy-2,4-cyclohexadiene-1-carboxylate synthase: menH (LN051_08015).
4. (1R,6R)-6-Hydroxy-2-succinylcyclohexa-2,4-diene-1-carboxylate => 2-Succinylbenzoate. 2-Succinylbenzoate + H2O <=> (1R,6R)-6-Hydroxy-2-succinylcyclohexa-2,4-diene-1-carboxylate (R04031, EC 4.2.1.113). Catalysed by o-succinylbenzoate synthase: menC (LN051_04545).
5. 2-Succinylbenzoate => 2-Succinylbenzoyl-CoA. ATP + 2-Succinylbenzoate + CoA <=> AMP + Diphosphate + 2-Succinylbenzoyl-CoA (R04030, EC 6.2.1.26). Catalysed by o-succinylbenzoate---CoA ligase: menE (LN051_04540).
6. 2-Succinylbenzoyl-CoA <=> 1,4-Dihydroxy-2-naphthoyl-CoA. 2-Succinylbenzoyl-CoA <=> 1,4-Dihydroxy-2-naphthoyl-CoA + H2O (R07263, EC 4.1.3.36). Catalysed by naphthoate synthase: menB (LN051_08010).
7. 1,4-Dihydroxy-2-naphthoyl-CoA => 1,4-Dihydroxy-2-naphthoate. 1,4-Dihydroxy-2-naphthoyl-CoA + H2O <=> 1,4-Dihydroxy-2-naphthoate + CoA (R07262, EC 3.1.2.28). Catalysed by 1,4-dihydroxy-2-naphthoyl-CoA hydrolase: LN051_08525.
8. 1,4-Dihydroxy-2-naphthoate + all-trans-Polyprenyl diphosphate => Demethylmenaquinol. all-trans-Polyprenyl diphosphate + 1,4-Dihydroxy-2-naphthoate <=> Demethylmenaquinol + Diphosphate + CO2 (R10757, EC 2.5.1.74). Catalysed by 1,4-dihydroxy-2-naphthoate polyprenyltransferase: LN051_08030.
9. Demethylmenaquinol => Menaquinol. Demethylmenaquinol + S-Adenosyl-L-methionine <=> Menaquinol + S-Adenosyl-L-homocysteine (R09736, EC 2.1.1.163). Catalysed by demethylmenaquinone methyltransferase / 2-methoxy-6-polyprenyl-1,4-benzoquinol methylase: LN051_06050.

## Further reactions
2-Methoxy-6-all-trans-polyprenyl-1,4-benzoquinol => 5-Methoxy-2-methyl-3-(all-trans-polyprenyl)benzene-1,4-diol. S-Adenosyl-L-methionine + 2-Methoxy-6-all-trans-polyprenyl-1,4-benzoquinol <=> S-Adenosyl-L-homocysteine + 5-Methoxy-2-methyl-3-(all-trans-polyprenyl)benzene-1,4-diol (R09737, EC 2.1.1.201). Catalysed by demethylmenaquinone methyltransferase / 2-methoxy-6-polyprenyl-1,4-benzoquinol methylase: LN051_06050.
2-Polyprenyl-6-methoxy-1,4-benzoquinone + S-Adenosyl-L-methionine <=> 2-Polyprenyl-3-methyl-6-methoxy-1,4-benzoquinone + S-Adenosyl-L-homocysteine (R08774). Catalysed by demethylmenaquinone methyltransferase / 2-methoxy-6-polyprenyl-1,4-benzoquinol methylase: LN051_06050.

## Compounds on the reference map, across all species
L-Tyrosine; 4-Hydroxybenzoate; p-Coumaroyl-CoA; Chorismate; Geranyl diphosphate; Geranylgeranyl diphosphate; Ubiquinol; trans-Cinnamate; Homogentisate; 4-Coumarate; Menaquinone; Isochorismate; 3-(4-Hydroxyphenyl)pyruvate; Phylloquinone; alpha-Tocopherol; gamma-Tocopherol; 2-Succinylbenzoate; 4-Hydroxybenzoyl-CoA; 2-Succinylbenzoyl-CoA; Phylloquinol; 1,4-Dihydroxy-2-naphthoate; (R)-3-(4-Hydroxyphenyl)lactate; 4-(beta-D-Glucosyloxy)benzoate; all-trans-Nonaprenyl diphosphate; Phytyl diphosphate; 2-Polyprenylphenol; (1R,6R)-6-Hydroxy-2-succinylcyclohexa-2,4-diene-1-carboxylate; Menaquinol; all-trans-Polyprenyl diphosphate; 4-Hydroxy-3-polyprenylbenzoate; Vitamin K1 epoxide; Spirodilactone; Geranylhydroquinone; 2-Phytyl-1,4-naphthoquinone; delta-Tocopherol; beta-Tocopherol; alpha-Tocotrienol; beta-Tocotrienol; gamma-Tocotrienol; delta-Tocotrienol; 1,4-Dihydroxy-2-naphthoyl-CoA; 2-Methyl-6-phytylquinol; 2,3-Dimethyl-5-phytylquinol; 2-Succinyl-5-enolpyruvyl-6-hydroxy-3-cyclohexene-1-carboxylate; Plastoquinol-9; Futalosine; Dehypoxanthine futalosine; Cyclic dehypoxanthine futalosine; 1,4-Dihydroxy-6-naphthoate; Shikonin; 2-Polyprenyl-6-hydroxyphenol; 2-Polyprenyl-6-methoxyphenol; 3,4-Dihydroxy-5-polyprenylbenzoate; 3-Methoxy-4-hydroxy-5-polyprenylbenzoate; 2-Methyl-6-solanyl-1,4-benzoquinol; Geranyl-hydroxybenzoate; 3''-Hydroxy-geranylhydroquinone; Deoxyshikonin; Dihydroechinofuran; Dihydroshikonofuran; Demethylmenaquinol; 2-Methoxy-6-all-trans-polyprenyl-1,4-benzoquinol; 5-Methoxy-2-methyl-3-(all-trans-polyprenyl)benzene-1,4-diol; 2,3-Epoxymenaquinone; 6-Geranylgeranyl-2-methylbenzene-1,4-diol; 6-Geranylgeranyl-2,3-dimethylbenzene-1,4-diol; 3-[(1-Carboxyvinyl)oxy]benzoate; 6-Amino-6-deoxyfutalosine; Demethylphylloquinol; 3-Demethylubiquinol; 2-Carboxy-1,4-naphthoquinone

## Modules complete in this genome
Menaquinone biosynthesis, chorismate (+ polyprenyl-PP) => menaquinol (M00116)

## Related pathways
Oxidative phosphorylation; Phenylalanine, tyrosine and tryptophan biosynthesis; Terpenoid backbone biosynthesis
